Hepacam
Organism: Mus musculus (translated from human by orthology)
Identifier: Q640R3
Protein name: Hepatic and glial cell adhesion molecule

Regulation collected from pathway and interaction resources:
1. Ar (Androgen receptor) regulates transcription of Hepacam [HTRIdb; PMID 20610535]
2. E2f4 (Transcription factor E2F4) regulates transcription of Hepacam [HTRIdb; PMID 17531812]
3. Foxp3 (Forkhead box protein P3) regulates transcription of Hepacam [HTRIdb; PMID 20554955]